Target: Anxa7
Organism: Mus musculus (translated from human by orthology)
Identifier: Q07076
Protein name: Annexin A7

Regulation collected from pathway and interaction resources:
Sri (Sorcin) inhibits Anxa7 [HPRD, Lit-BM-17, SPIKE, Wang; PMID 9268363, 17699613, 16189514]
Prkca acts on Anxa7 [HPRD, PhosphoPoint; PMID 11278415]
Prkcb (Protein kinase C beta type) acts on Anxa7 [HPRD, PhosphoPoint; PMID 11278415]
Prkcg (Protein kinase C gamma type) acts on Anxa7 [HPRD, PhosphoPoint; PMID 11278415]
Ar (Androgen receptor) regulates transcription of Anxa7 [HTRIdb; PMID 20610535]
Binding partners, no direction known: Alg2 [Lit-BM-17, SPIKE; PMID 12445460, 20691033, 18256029]; Apc [SPIKE; PMID 20936779]; Pdcd6 [ELM, HPRD; PMID 12445460]; S100a10 [HPRD, SPIKE; PMID 1533123, 16189514]